# B cell receptor signaling pathway - Sarcophilus harrisii (Tasmanian devil)
KEGG pathway shr04662
Organism: Sarcophilus harrisii (Tasmanian devil) (Eukaryotes > Animals > Mammals > other Metatheria)
Derived from the reference map by orthology, which does not show that the pathway is active here.
Class: Organismal Systems > Immune system

B cells are an important component of adaptive immunity. They produce and secrete millions of different antibody molecules, each of which recognizes a different (foreign) antigen. The B cell receptor (BCR) is an integral membrane protein complex that is composed of two immunoglobulin (Ig) heavy chains, two Ig light chains and two heterodimers of Ig-alpha and Ig-beta. After BCR ligation by antigen, three main protein tyrosine kinases (PTKs) -the SRC-family kinase LYN, SYK and the TEC-family kinase BTK- are activated. Phosphatidylinositol 3-kinase (PI3K) and phospholipase C-gamma 2 (PLC-gamma 2) are important downstream effectors of BCR signalling. This signalling ultimately results in the expression of immediate early genes that further activate the expression of other genes involved in B cell proliferation, differentiation and Ig production as well as other processes.

[Interactions and regulation (reference wiring, genes placed by orthology)]
* 100918091 [IGH]/100925503 [IGH]/100935579 [IGH] activates LYN.
* LYN phosphorylates CD79A, CD79B, BTK, SYK and CD19.
* LYN activates DAPP1 by phosphorylation.
* LYN activates BANK1.
* SYK phosphorylates BLNK and PLCG2.
* SYK activates PIK3AP1 by phosphorylation.
* BLNK binds BTK and GRB2.
* BTK phosphorylates PLCG2.
* PLCG2 binds BLNK.
* PLCG2 is linked to RASGRP3 and PRKCB via Diacylglycerol.
* PLCG2 activates D-myo-Inositol 1,4,5-trisphosphate.
* PRKCB activates CARD11 by phosphorylation.
* RASGRP3 activates HRAS group (HRAS, KRAS, NRAS, 100929168 [HRAS], 100927252 [KRAS], 100929426 [KRAS]).
* HRAS group acts indirectly on FOS/JUN.
* HRAS group activates RAF1.
* RAF1 activates MAP2K1/MAP2K2 by phosphorylation.
* MAP2K1/MAP2K2 activates MAPK1/MAPK3 by phosphorylation.
* MAPK1/MAPK3 activates FOS/JUN by phosphorylation.
* GRB2 binds SOS1/SOS2.
* SOS1/SOS2 activates RASGRP3.
* PIK3AP1 binds PIK3CB group (PIK3CB, PIK3CA, PIK3CD, PIK3R1, PIK3R2, PIK3R3).
* PIK3CB group is linked to AKT3/AKT1/AKT2 via Phosphatidylinositol-3,4,5-trisphosphate.
* AKT3/AKT1/AKT2 inhibits GSK3B by phosphorylation.
* AKT3/AKT1/AKT2 phosphorylates the complex of IKBKB + IKBKG + CHUK.
* DAPP1 activates RAC1/RAC2/RAC3.
* BANK1 binds PLCG2.
* CD19 activates PIK3CB group and VAV3/VAV2/VAV1.
* PTPN6 binds 100927680 [LILR] group (100927680 [LILR], 105750110 [LILR], 105750197 [LILR], 116422931 [LILR], 116422932 [LILR]), CD22 and CD72.
* PTPN6 inhibits BTK and SYK by dephosphorylation.
* BLK binds BANK1.
* BLK activates PLCG2 by phosphorylation.
* VAV3/VAV2/VAV1 binds BLNK.
* VAV3/VAV2/VAV1 activates RAC1/RAC2/RAC3.
* Calcium cation activates PPP3CC group (PPP3CC, PPP3CB, PPP3CA, PPP3R1).
* PPP3CC group dephosphorylates NFATC2/NFATC1/NFATC3.
* INPP5D/INPPL1 binds FCGR2B.
* INPP5D/INPPL1 inhibits Phosphatidylinositol-3,4,5-trisphosphate by dephosphorylation.
* The complex of MALT1 + BCL10 + CARD11 activates IKBKG by ubiquitination.
* IKBKB phosphorylates NFKBIA/NFKBIE.
* NFKBIA/NFKBIE dissociates from NFKB1/RELA.

[Genes]
* MAPK1 (100913231): mitogen-activated protein kinase 1 isoform X1 [K04371; EC 2.7.11.24]
* AKT3 (100913262): RAC-gamma serine/threonine-protein kinase [K04456; EC 2.7.11.1]
* CHUK (100913624): inhibitor of nuclear factor kappa-B kinase subunit alpha isoform X1 [K04467; EC 2.7.11.10]
* RASGRP3 (100913998): ras guanyl-releasing protein 3 isoform X1 [K12362]
* BCL10 (100914569): B-cell lymphoma/leukemia 10 [K07368]
* NFKBIE (100914731): NF-kappa-B inhibitor epsilon [K05872]
* CR2 (100914918): complement receptor type 2 [K04012]
* PPP3CC (100915297): serine/threonine-protein phosphatase 2B catalytic subunit gamma isoform isoform X2 [K04348; EC 3.1.3.16]
* KRAS (100915526): GTPase KRas isoform X1 [K07827]
* INPP5D (100916136): phosphatidylinositol 3,4,5-trisphosphate 5-phosphatase 1 isoform X1 [K03084; EC 3.1.3.86]
* PTPN6 (100916661): tyrosine-protein phosphatase non-receptor type 6 isoform X2 [K05697; EC 3.1.3.48]
* CARD11 (100916705): caspase recruitment domain-containing protein 11 [K07367]
* PPP3CB (100917281): serine/threonine-protein phosphatase 2B catalytic subunit beta isoform isoform X1 [K04348; EC 3.1.3.16]
* MAP2K2 (100917396): dual specificity mitogen-activated protein kinase kinase 2 isoform X1 [K04369; EC 2.7.12.2]
* NFATC3 (100917473): nuclear factor of activated T-cells, cytoplasmic 3 isoform X1 [K17333]
* NFKB1 (100917619): nuclear factor NF-kappa-B p105 subunit isoform X1 [K02580]
* CD72 (100917921): B-cell differentiation antigen CD72 [K06504]
* AKT1 (100917987): RAC-alpha serine/threonine-protein kinase [K04456; EC 2.7.11.1]
* 100918091: uncharacterized protein LOC100918091 [K06856]
* PPP3CA (100918408): serine/threonine-protein phosphatase 2B catalytic subunit alpha isoform isoform X1 [K04348; EC 3.1.3.16]
* PPP3R1 (100918689): calcineurin subunit B type 1 isoform X2 [K06268]
* NFKBIA (100919027): LOW QUALITY PROTEIN: NF-kappa-B inhibitor alpha [K04734]
* PLCG2 (100919206): 1-phosphatidylinositol 4,5-bisphosphate phosphodiesterase gamma-2 isoform X2 [K05859; EC 3.1.4.11]
* VAV3 (100919264): guanine nucleotide exchange factor VAV3 [K05730]
* CD19 (100919485): B-lymphocyte antigen CD19 isoform X1 [K06465]
* RAC1 (100919657): ras-related C3 botulinum toxin substrate 1 isoform X1 [K04392]
* DAPP1 (100919709): dual adapter for phosphotyrosine and 3-phosphotyrosine and 3-phosphoinositide [K12229]
* GSK3B (100920192): glycogen synthase kinase-3 beta isoform X1 [K03083; EC 2.7.11.26]
* NFATC2 (100920251): nuclear factor of activated T-cells, cytoplasmic 2 isoform X2 [K17332]
* CD79A (100921338): LOW QUALITY PROTEIN: B-cell antigen receptor complex-associated protein alpha chain [K06506]
* PIK3AP1 (100921894): phosphoinositide 3-kinase adapter protein 1 [K12230]
* MAP2K1 (100921899): dual specificity mitogen-activated protein kinase kinase 1 isoform X1 [K04368; EC 2.7.12.2]
* BLK (100923306): tyrosine-protein kinase Blk [K08890; EC 2.7.10.2]
* PRKCB (100924022): protein kinase C beta type isoform X1 [K19662; EC 2.7.11.13]
* FCGR2B (100924400): low affinity immunoglobulin gamma Fc region receptor II-b [K12560]
* FOS (100924435): proto-oncogene c-Fos [K04379]
* RAC3 (100924669): ras-related C3 botulinum toxin substrate 3 isoform X1 [K07861]
* CD22 (100924825): B-cell receptor CD22 [K06467]
* PIK3R1 (100924976): phosphatidylinositol 3-kinase regulatory subunit alpha isoform X2 [K02649]
* MALT1 (100924978): mucosa-associated lymphoid tissue lymphoma translocation protein 1 isoform X1 [K07369; EC 3.4.22.-]
* AKT2 (100925440): RAC-beta serine/threonine-protein kinase [K04456; EC 2.7.11.1]
* 100925503: Ig heavy chain Mem5 isoform X1 [K06856]
* CD81 (100925644): CD81 antigen [K06508]
* VAV2 (100926184): guanine nucleotide exchange factor VAV2 isoform X1 [K05730]
* NFATC1 (100926364): nuclear factor of activated T-cells, cytoplasmic 1 isoform X1 [K04446]
* IKBKG (100926701): NF-kappa-B essential modulator isoform X3 [K07210]
* PIK3R2 (100926892): phosphatidylinositol 3-kinase regulatory subunit beta [K02649]
* 100927252: ras-related protein Rab-26-like [K07827]
* 100927680: immunoglobulin superfamily member 1-like [K06512]
* GRB2 (100928380): growth factor receptor-bound protein 2 [K04364]
* IKBKB (100928932): inhibitor of nuclear factor kappa-B kinase subunit beta isoform X1 [K07209; EC 2.7.11.10]
* NRAS (100928986): GTPase NRas [K07828]
* 100929168: ras-like protein [K02833]
* BTK (100929183): tyrosine-protein kinase BTK [K07370; EC 2.7.10.2]
* LYN (100929196): tyrosine-protein kinase Lyn isoform X1 [K05854; EC 2.7.10.2]
* 100929426: ras protein let-60-like [K07827]
* PIK3CB (100929811): phosphatidylinositol 4,5-bisphosphate 3-kinase catalytic subunit beta isoform [K00922; EC 2.7.1.153]
* INPPL1 (100930081): phosphatidylinositol 3,4,5-trisphosphate 5-phosphatase 2 [K15909; EC 3.1.3.86]
* SOS1 (100931009): son of sevenless homolog 1 isoform X2 [K03099]
* PIK3CA (100932099): phosphatidylinositol 4,5-bisphosphate 3-kinase catalytic subunit alpha isoform [K00922; EC 2.7.1.153]
* RAC2 (100932383): ras-related C3 botulinum toxin substrate 2 [K07860]
* RELA (100932473): transcription factor p65 [K04735]
* SYK (100932859): tyrosine-protein kinase SYK isoform X1 [K05855; EC 2.7.10.2]
* SOS2 (100932999): son of sevenless homolog 2 isoform X1 [K03099]
* VAV1 (100933888): proto-oncogene vav isoform X1 [K05730]
* MAPK3 (100934330): mitogen-activated protein kinase 3 [K04371; EC 2.7.11.24]
* RAF1 (100935202): RAF proto-oncogene serine/threonine-protein kinase isoform X2 [K04366; EC 2.7.11.1]
* PIK3R3 (100935230): phosphatidylinositol 3-kinase regulatory subunit gamma isoform X1 [K02649]
* BLNK (100935336): B-cell linker protein isoform X1 [K07371]
* 100935579: Ig heavy chain V region 914 [K06856]
* PIK3CD (105749979): phosphatidylinositol 4,5-bisphosphate 3-kinase catalytic subunit delta isoform [K00922; EC 2.7.1.153]
* 105750110: leukocyte immunoglobulin-like receptor subfamily B member 4 [K06512]
* 105750197: platelet glycoprotein VI-like isoform X1 [K06512]
* BANK1 (111721525): B-cell scaffold protein with ankyrin repeats [K26239]
* HRAS (116419913): GTPase HRas [K02833]
* 116422931: platelet glycoprotein VI-like isoform X1 [K06512]
* 116422932: leukocyte immunoglobulin-like receptor subfamily A member 5 [K06512]
* CD79B (116423280): B-cell antigen receptor complex-associated protein beta chain isoform X1 [K06507]
* JUN (116423739): transcription factor AP-1 [K04448]

[Compounds on the reference map, across all species]
Calcium cation; Diacylglycerol; D-myo-Inositol 1,4,5-trisphosphate; Phosphatidylinositol-3,4,5-trisphosphate

[Related pathways]
* MAPK signaling pathway; Calcium signaling pathway; NF-kappa B signaling pathway; Ubiquitin mediated proteolysis; PI3K-Akt signaling pathway; Complement and coagulation cascades; Regulation of actin cytoskeleton
